Cationic antimicrobial peptide (CAMP) resistance - Psychrobacillus sp. AK 1817
KEGG pathway psyh01503
Organism: Psychrobacillus sp. AK 1817 (Prokaryotes > Bacteria > Bacilli > Psychrobacillus)
The steps and any description are KEGG's general ones. This genome's genes are matched to them by orthology.
Class: Human Diseases > Drug resistance: antimicrobial

Genes:
  D0S48_00440: N-acetylmuramoyl-L-alanine amidase [K01448; EC 3.5.1.28]
  D0S48_04075: LysM peptidoglycan-binding domain-containing protein [K01448; EC 3.5.1.28]
  D0S48_07290: N-acetylmuramoyl-L-alanine amidase [K01448; EC 3.5.1.28]
  D0S48_13355: N-acetylmuramoyl-L-alanine amidase [K01448; EC 3.5.1.28]
  D0S48_17985: N-acetylmuramoyl-L-alanine amidase [K01448; EC 3.5.1.28]
  D0S48_10365: serine protease [K04771; EC 3.4.21.107]
  D0S48_06595: efflux RND transporter permease subunit [K18138]
